# Viral life cycle - HIV-1 - Mycolicibacterium neoaurum NRRL B-3805
KEGG pathway myn03250
Organism: Mycolicibacterium neoaurum NRRL B-3805 (Prokaryotes > Bacteria > Actinomycetota > Mycolicibacterium)
The steps and any description are KEGG's general ones. This genome's genes are matched to them by orthology.
Class: Genetic Information Processing > Information processing in viruses

## Genes
  MyAD_02055: peptidylprolyl isomerase [K03767; EC 5.2.1.8]
